Organism: Chenopodium quinoa
Source: MapMan bin assignment (MapMan store resource 546)

Genes assigned to this bin (9):
aur62004499-ra, aur62006091-ra, aur62010859-ra, aur62019402-ra, aur62019857-ra, aur62023206-ra, aur62023454-ra, aur62026848-ra, aur62037201-ra

MapMan bin: Protein homeostasis > ubiquitin-proteasome system > ubiquitin-fold protein conjugation > ubiquitin conjugation (ubiquitylation) > ubiquitin-ligase E3 activities > RING-domain E3 ligase activities > E3 ubiquitin ligase (SINA)
Identifier: 19.2.2.1.4.3.5
Parent bin: Protein homeostasis > ubiquitin-proteasome system > ubiquitin-fold protein conjugation > ubiquitin conjugation (ubiquitylation) > ubiquitin-ligase E3 activities > RING-domain E3 ligase activities
